Organism: Quercus lobata
Source: MapMan bin assignment (PLAZA 5.0)

Subunit 3 (1):
LOC115968824

Subunit 12 (3):
- QL09p054324
- QL10p045758
- QL10p046170

Subunit 4 (3):
LOC115979220 NRPB4 QL05p066607

Subunit 5 (6):
- LOC115953731 (DNA-directed RNA polymerases II and IV subunit 5A-like)
- LOC115987709 (DNA-directed RNA polymerases IV and V subunit 5B-like)
- LOC115977669 (DNA-directed RNA polymerases II and IV subunit 5A)
- LOC115967422 (DNA-directed RNA polymerases II and IV subunit 5A-like)
- NRPE5 (Eukaryotic rpb5 RNA polymerase subunit family protein)
- QL07p008420

Subunit 6 (1):
- LOC115993825 (DNA-directed RNA polymerases II, IV and V subunit 6A-like)

Subunit 7 (4):
LOC115958908, LOC115959144, LOC115995232, NRPB7

Subunit 8 (2):
- QL06p050558
- QL10p052598

Subunit 9 (1):
- NRPB9A (RNA polymerases M/15 Kd subunit)

Subunit 10 (3):
LOC115982528, QL03p062311, QL03p062353

Subunit 11 (3):
QL01p028911, QL04p008135, QL04p008511

MapMan bin: RNA biosynthesis > DNA-dependent RNA polymerase (Pol) complexes > Pol I-V shared regulatory components
Identifier: 15.1.6
Parent bin: RNA biosynthesis > DNA-dependent RNA polymerase (Pol) complexes
Child terms with annotated genes: RNA biosynthesis > DNA-dependent RNA polymerase (Pol) complexes > Pol I-V shared regulatory components > subunit 3 (1); RNA biosynthesis > DNA-dependent RNA polymerase (Pol) complexes > Pol I-V shared regulatory components > subunit 12 (3); RNA biosynthesis > DNA-dependent RNA polymerase (Pol) complexes > Pol I-V shared regulatory components > subunit 4 (3); RNA biosynthesis > DNA-dependent RNA polymerase (Pol) complexes > Pol I-V shared regulatory components > subunit 5 (6); RNA biosynthesis > DNA-dependent RNA polymerase (Pol) complexes > Pol I-V shared regulatory components > subunit 6 (1); RNA biosynthesis > DNA-dependent RNA polymerase (Pol) complexes > Pol I-V shared regulatory components > subunit 7 (4); RNA biosynthesis > DNA-dependent RNA polymerase (Pol) complexes > Pol I-V shared regulatory components > subunit 8 (2); RNA biosynthesis > DNA-dependent RNA polymerase (Pol) complexes > Pol I-V shared regulatory components > subunit 9 (1); RNA biosynthesis > DNA-dependent RNA polymerase (Pol) complexes > Pol I-V shared regulatory components > subunit 10 (3); RNA biosynthesis > DNA-dependent RNA polymerase (Pol) complexes > Pol I-V shared regulatory components > subunit 11 (3)
